NAD(+) biosynthesis in Sphingomonas abaci

Class: Cofactor biosynthesis. Proteins placed by automatic annotation (unreviewed entries).

Sub-pathway: iminoaspartate from L-aspartate (oxidase route)
Step 1 of 1: L-aspartate oxidase (EC 1.4.3.16). Genes: GGQ96_002276 (A0A7W7F092)
  L-aspartate + O2 = iminosuccinate + H2O2 [RHEA:25876]

Sub-pathway: nicotinate D-ribonucleotide from nicotinate
Step 1 of 1: nicotinate phosphoribosyltransferase (EC 6.3.4.21). Genes: pncB (GGQ96_001554, A0A7W7AID7)
  5-phospho-alpha-D-ribose 1-diphosphate + nicotinate + ATP + H2O = nicotinate beta-D-ribonucleotide + ADP + phosphate + diphosphate [RHEA:36163]

Sub-pathway: quinolinate from L-kynurenine
Step 2 of 3: kynureninase (EC 3.7.1.3). Genes: kynU (GGQ96_000128, A0A7W7EVZ4)
  L-kynurenine + H2O = anthranilate + L-alanine + H(+) [RHEA:16813]
  3-hydroxy-L-kynurenine + H2O = 3-hydroxyanthranilate + L-alanine + H(+) [RHEA:25143]

Sub-pathway: quinolinate from iminoaspartate
Step 1 of 1: quinolinate synthase (EC 2.5.1.72). Genes: nadA (GGQ96_003724, A0A7W7AM36)
  iminosuccinate + dihydroxyacetone phosphate = quinolinate + phosphate + 2 H2O + H(+) [RHEA:25888]

Sub-pathway: nicotinate D-ribonucleotide from quinolinate
Step 1 of 1: nicotinate-nucleotide diphosphorylase (carboxylating) (EC 2.4.2.19). Genes: GGQ96_003723 (A0A7W7AM35)
  nicotinate beta-D-ribonucleotide + CO2 + diphosphate = quinolinate + 5-phospho-alpha-D-ribose 1-diphosphate + 2 H(+) [RHEA:12733]

Sub-pathway: deamido-NAD(+) from nicotinate D-ribonucleotide
Step 1 of 1: nicotinate-nucleotide adenylyltransferase (EC 2.7.7.18). Genes: nadD (GGQ96_003482, A0A7W7ALN4)
  nicotinate beta-D-ribonucleotide + ATP + H(+) = deamido-NAD(+) + diphosphate [RHEA:22860]

Sub-pathway: NAD(+) from deamido-NAD(+) (L-Gln route)
Step 1 of 1: NAD(+) synthase (glutamine-hydrolyzing) (EC 6.3.5.1). Genes: nadE (GGQ96_002723, A0A7W7AK98)
  deamido-NAD(+) + L-glutamine + ATP + H2O = L-glutamate + AMP + diphosphate + NAD(+) + H(+) [RHEA:24384]
